EMBL GEMs Desulfobulbus elongatus DSM 2908, a genome-scale metabolic model of Desulfobulbus elongatus DSM 2908: subsystems with one or two reactions
The model file names no subsystems; reactions are grouped by the subsystem or pathway that their identifiers have in BiGG, VMH, KEGG or MetaCyc, so a group may be only a fragment of its pathway.

- CoA + 3-Oxoadipyl-CoA => Acetyl-CoA + Succinyl-CoA in the cytosol. 3-oxoadipyl-CoA thiolase (EC 2.3.1.174), encoded by WP_028317428.1.
Subsystem: Benzoate degradation

- N-Acetyl-D-glucosamine 6-phosphate <=> N-Acetyl-D-glucosamine 1-phosphate in the cytosol. Phosphoacetylglucosamine mutase (EC 5.4.2.3), no gene assigned.
Subsystem: Aminosugars metabolism

- Crotonoyl-CoA + H+ + NADH => Butanoyl-CoA + NAD+ in the cytosol. Acyl-CoA dehydrogenase (butanoyl-CoA) (EC 1.3.99.2), encoded by WP_028318574.1 or WP_028318885.1.
- H+ + Trans-Hex-2-enoyl-CoA + NADH => Hexanoyl-CoA (n-C6:0CoA) + NAD+ in the cytosol. Acyl-CoA dehydrogenase (hexanoyl-CoA) (EC 1.3.1.44), encoded by WP_028318574.1 or WP_028318885.1.
Subsystem: Fatty Acid Degradation

- ATP + CoA + Propionate (n-C3:0) => AMP + Propanoyl-CoA + Diphosphate in the cytosol. Acetyl-CoA synthase (propionate) (EC 6.2.1.17), encoded by WP_028318675.1.
- ATP + Bicarbonate + Propanoyl-CoA => ADP + H+ + (S)-Methylmalonyl-CoA + Phosphate in the cytosol. Propionyl-CoA carboxylase (EC 6.4.1.3), encoded by WP_035215662.1.
Subsystem: Propanoate metabolism

- Acetyl phosphate + H2O => Acetate + H+ + Phosphate in the cytosol. Acylphosphatase (2) (EC 3.6.1.7), encoded by WP_035216425.1.
Subsystem: Pyruvate Met

- 5-amino-1-(5-phospho-D-ribosyl)imidazole + 2 H+ => 4-Amino-5-hydroxymethyl-2-methylpyrimidine + Glycolaldehyde + Phosphate in the cytosol. 4 amino 5 hydroxymethyl 2 methylpyrimidine synthetase, encoded by WP_028317436.1.
- H2O + Thiamin => 4-Amino-5-hydroxymethyl-2-methylpyrimidine + 4-Methyl-5-(2-hydroxyethyl)-thiazole + H+ in the cytosol. Thiaminase (EC 3.5.99.2), no gene assigned.
Subsystem: Thiamine metabolism

- H+ + NADH + Propanal <=> NAD+ + 1-Propanol in the cytosol. Alcohol dehydrogenase Propanal (EC 1.1.1.202), no gene assigned.
Subsystem: 1 2 Propanediol Catabolism

- H2O + NAD+ + Indole 3 acetaldehyde => 2 H+ + NADH + Indole 3 acetate in the cytosol. Aldehyde dehydrogenase (indole-3-acetaldehyde, NAD) (EC 1.2.1.3), no gene assigned.
- 2-Oxoglutarate + L-Tryptophan <=> L-Glutamate + Indolepyruvate in the cytosol. Tryptophan transaminase (EC 2.6.1.27), encoded by WP_028318122.1 or WP_028318497.1 or WP_028319284.1.
Subsystem: Tryptophan metabolism

- 2-Demethylmenaquinone 8 + S-Adenosyl-L-methionine + H+ => S-Adenosyl-L-homocysteine + Menaquinol 8 in the cytosol. S-adenosylmethione:2-demthylmenaquinone methyltransferase (menaquinone 8), encoded by WP_028319422.1.
Subsystem: Ubiquinone Biosynthesis

- Hydrogen sulfide + L-Serine => L-Cysteine + H2O in the cytosol. L-cysteine (EC 4.2.1.22), no gene assigned.
- NAD+ + Dihydrolipoyl carrier protein LarG => H+ + NADH + Lipoyl carrier protein LarG in the cytosol. Dihydrolipoamide dehydrogenase, no gene assigned.
Subsystem: Glycine, serine and threonine metabolism

- DCMP + H+ + H2O <=> DUMP + Ammonium in the cytosol. DCMP deaminase (EC 3.5.4.12), encoded by WP_028317716.1 or WP_028318654.1.
- ITP + Uridine => H+ + IDP + UMP in the cytosol. Uridine kinase (ITP:Uridine) (EC 2.7.1.48), no gene assigned.
Subsystem: Pyrimidine metabolism

- ATP + Deoxyguanosine => ADP + DGMP + H+ in the cytosol. Deoxyguanosine kinase (EC 2.7.1.113, 2.7.1.145, 2.7.1.74), no gene assigned.
Subsystem: Purine metabolism

- Farnesyl diphosphate + 7 Isopentenyl diphosphate => 7 Diphosphate + All trans Decaprenyl diphosphate in the cytosol. Decaprenyl synthase (EC 2.5.1.91), encoded by WP_084313006.1.
- Isopentenyl diphosphate + All trans Decaprenyl diphosphate => Diphosphate + Undecaprenyl diphosphate in the cytosol. Undecaprenyl-diphosphate synthase, encoded by WP_084313006.1.
Subsystem: Polyprenyl Metabolism

- 3 H+ + Malonyl-[acyl-carrier protein] + 2 NADPH + Octadecanoyl-ACP (n-C18:0ACP) => Acyl carrier protein + CO2 + H2O + 2 NADP+ + Eicosanoyl-ACP (n-C20:0) in the cytosol. Fatty acid biosynthesis (n-C20:0), no gene assigned.
Subsystem: Fatty acid synthesis

- D-Fructose 1-phosphate <=> Dihydroxyacetone phosphate + D-Glyceraldehyde in the cytosol. D Fructose 1 phosphate D glyceraldehyde 3 phosphate lyase (EC 4.1.2.13), no gene assigned.
- GTP + H+ + D-Mannose 1-phosphate => GDP-D-mannose + Diphosphate in the cytosol. Mannose 1 phosphate guanylyltransferase (EC 2.7.7.13), encoded by WP_084312809.1.
Subsystem: Fructose and mannose metabolism

- Formyl-CoA + H2O => CoA + Formate + H+ in the cytosol. Formyl coa hydrolase (EC 3.1.2.10), no gene assigned.
Subsystem: Redox Metabolism

- Formate + NAD+ => CO2 + NADH in the cytosol. Formate dehydrogenase (EC 1.2.1.2), encoded by WP_028318211.1 and WP_028318212.1 and WP_028318213.1.
Subsystem: Methane metabolism

- CO2 + H+ + Ferredoxin (reduced form 4:2) => Formate + Ferredoxin (oxidized form 4:2) in the cytosol. Formate Dehydrogenase(Ferredoxin dependent), encoded by WP_028319246.1.
Subsystem: Wood Ljungadhl Pathway

- Fe3+ + Outer Membrane Cytochrome c reduced (high potential) => Fe2+ + Outer Membrane Cytochrome c type oxidized (high potential) in the extracellular space. Fe (III) Reductase: G sulfurreducens, encoded by WP_084312428.1.
Subsystem: Metal Respiration

- 2 Flavodoxin semi oxidized + NADPH => 2 Flavodoxin reduced + H+ + NADP+ in the cytosol. Flavodoxin reductase (NADPH), encoded by WP_028318086.1 and WP_084312608.1.
Subsystem: Iron uptake and metabolism

- 5 H2O + Galactomannan(n=6 repeat units mannose, alpha-1,4 man) => 2 D-Galactose + 4 D-Mannose in the cytosol. Hydrolysis of galactomannan, no gene assigned.
Subsystem: Mannan Metabolism

- D-Glucarate [extracellular space] + H+ [extracellular space] <=> D-Glucarate [cytosol] + H+ [cytosol]. D-glucarate transport via proton symport, reversible, encoded by WP_051554413.1.
Subsystem: Putative Transporters

- 3 H2O + Beta-1,3/1,4-glucan (Barley, n=4, Glc beta1->3,4 Glc) => 4 D-Glucose in the cytosol. Glucan hydrolysis by beta-1,4- and beta-1,3 glucosidase, encoded by WP_051553876.1.
- 5 H2O + Beta-1,3/1,4-glucan (Barley, n=6, Glc beta1->3,4 Glc) => 6 D-Glucose in the cytosol. Glucan hydrolysis by beta-1,4- and beta-1,3 glucosidase, encoded by WP_051553876.1.
Subsystem: Glucan Metabolism

- Glycolate + O2 => Glyoxylate + Hydrogen peroxide in the cytosol. Glycolate oxidase (EC 1.1.3.15), encoded by WP_028317111.1 or WP_028319181.1.
Subsystem: Glyoxylate and dicarboxylate metabolism

- H2O + (R)-S-Lactoylglutathione => Reduced glutathione + H+ + D-Lactate in the cytosol. Hydroxyacylglutathione hydrolase (EC 3.1.2.6), encoded by WP_028319289.1.
- Dihydroxyacetone phosphate => Methylglyoxal + Phosphate in the cytosol. Methylglyoxal synthase (EC 4.2.3.3), spontaneous (no gene).
Subsystem: Methylglyoxal Metabolism

- (R)-S-Lactoylglutathione <=> Reduced glutathione + Methylglyoxal in the cytosol. Glyoxalase I; Ni-dependent (EC 4.4.1.5), no gene assigned.
Subsystem: Calvin cycle/Pentose phosphate pathway

- 2 Reduced glutathione + Hydrogen peroxide => Oxidized glutathione + 2 H2O in the cytosol. Glutathione peridoxase (EC 1.11.1.9), encoded by WP_035216427.1.
- Reduced glutathione + H2O => Cys-Gly + L-Glutamate in the cytosol. Glutathione hydralase (periplasmic) (EC 3.4.19, 3.4.19.13), no gene assigned.
Subsystem: Glutathione metabolism

- H2 + NADP+ => H+ + NADPH in the cytosol. Bidirectional [NiFe] Hydrogenase (EC 1.12.1.5), encoded by WP_028317309.1 and WP_028317310.1 and WP_028317311.1 and WP_028317312.1 and WP_028317313.1.
Subsystem: Hydrogen production

- CO2 + H2O <=> H+ + Bicarbonate in the cytosol. HCO3 equilibration reaction (EC 4.2.1.1), encoded by WP_028319471.1 (can also be spontaneous).
Subsystem: Butanoate metabolism

- Potassium [cytosol] + H+ [extracellular space] => H+ [cytosol] + Potassium [extracellular space]. Potassium transport out via proton antiport, encoded by WP_028319728.1.
Subsystem: Channel-type facilitator

- Menaquinol 8 + 2 Pyruvate + Dihydrolipoyl carrier protein LarG <=> 2 D-Lactate + Menaquinone 8 + Lipoyl carrier protein LarG in the cytosol. Lactate dehydrogenase, no gene assigned.
Subsystem: Anaplerotic Pathway

- 14 H2O + Laminarin (n=30 repeat units, beta -1,3 glc) => 15 Laminaribiose in the extracellular space. Laminarinase (extracellular), encoded by WP_051553876.1.
Subsystem: Laminarine Metabolism

- H2O + Maltose => 2 D-Glucose in the cytosol. Alpha glucosidase (EC 3.2.1.20), encoded by WP_035217035.1.
Subsystem: Starch and sucrose metabolism

- 2-Methylcitrate <=> Methylisocitrate in the cytosol. Methyl cis aconitase, no gene assigned.
Subsystem: Carbohydrates and related molecules

- H+ + Ammonia <=> Ammonium in the cytosol. Ammomnium proton dissociation, spontaneous (no gene).
Subsystem: Other

- ATP + H2O => ADP + H+ + Phosphate in the cytosol. Nucleoside-triphosphatase (ATP) (EC 3.6.4.9), encoded by WP_028318124.1 or WP_028318204.1.
- ATP + H2O => ADP + H+ + Phosphate in the cytosol. ATP maintenance requirement (EC 3.6.1.15, 3.6.1.3, 3.6.1.5), spontaneous (no gene).
Subsystem: Biomass and maintenance functions

- Nitrate + Reduced thioredoxin => H2O + Nitrite + Oxidized thioredoxin in the cytosol. NTRARz, encoded by WP_028317519.1.
Subsystem: Nitrite metabolism

- ATP + Bicarbonate + Pyruvate => ADP + H+ + Oxaloacetate + Phosphate in the cytosol. Pyruvate carboxylase (EC 6.4.1.1), encoded by WP_028317805.1 and WP_028318487.1.
Subsystem: TCA cycle

- ATP + Diphosphate => ADP + Inorganic triphosphate in the cytosol. Polyphosphate kinase, encoded by WP_028317750.1 or WP_084312437.1.
- ATP + Phosphate => ADP + Diphosphate in the cytosol. Polyphosphate kinase, encoded by WP_028317750.1 or WP_084312437.1.
Subsystem: Respiration

- H+ [extracellular space] + Ribitol [extracellular space] => H+ [cytosol] + Ribitol [cytosol]. Ribitol transport in via proton symporter, no gene assigned.
- NAD+ + Ribitol <=> H+ + NADH + D-Ribulose in the cytosol. Ribitol dehydrogenase (EC 1.1.1.56), no gene assigned.
Subsystem: Pentose and glucuronate interconversions

- D-Fructose 6-phosphate + UDPglucose => H+ + Sucrose 6-phosphate + UDP in the cytosol. Sucrose phosphate synthase (EC 2.4.1.14), encoded by WP_028317027.1.
Subsystem: Glycogen and sucrose metabolism

- H+ + NADPH + Succinyl-CoA <=> CoA + NADP+ + Succinic semialdehyde in the cytosol. Succinyl-coA reductase (NADPH) (EC 1.2.1.76), encoded by WP_028319149.1.
Subsystem: Oxidoreduction of electron transfer metabolites

- ATP [cytosol] + H2O [cytosol] + Succinate [extracellular space] => ADP [cytosol] + H+ [cytosol] + Phosphate [cytosol] + Succinate [cytosol]. Succinate transport via ABC system, encoded by WP_028318483.1.
Subsystem: SUCC transport

- 8 H+ + Sulfite + 6 Reduced ferredoxin => 3 H2O + Hydrogen sulfide + 6 Oxidized ferredoxin in the cytosol. Ferredoxin-sulfite reductase (EC 1.8.7.1), no gene assigned.
Subsystem: Sulfur Cysteine and methionine metabolism

- Hydrogen peroxide + Reduced thioredoxin => 2 H2O + Oxidized thioredoxin in the cytosol. Hydrogen peroxide reductase (thioredoxin) (EC 1.11.1.16), encoded by (WP_028317575.1 and WP_028317649.1) or (WP_028317575.1 and WP_051554426.1).
Subsystem: Cofactor and Prosthetic Group Metabolism

- L-Allo-threonine => Acetaldehyde + Glycine in the cytosol. L-allo-Threonine Aldolase (EC 4.1.2.5), no gene assigned.
- L-Threonine => Acetaldehyde + Glycine in the cytosol. Threonine aldolase (EC 4.1.2.5), encoded by WP_028319723.1.
Subsystem: Glycine, serine, alanine, and threonine metabolism

- ATP [cytosol] + H2O [cytosol] + L-Threonine [extracellular space] => ADP [cytosol] + H+ [cytosol] + Phosphate [cytosol] + L-Threonine [cytosol]. L-threonine transport via ABC system, encoded by WP_028318013.1 and WP_028318014.1 and WP_028318015.1 and WP_028318478.1 and WP_035215811.1.
Subsystem: ATP-driven transport

- 2 Reduced glutathione + Thiosulfate <=> Oxidized glutathione + Hydrogen sulfide + Sulfite in the cytosol. Thiosulfate Reductase (EC 2.8.1.3), no gene assigned.
Subsystem: Sulfur metabolism

- H+ + NADH + O2 + Toluene => H2O + NAD+ + Benzyl alcohol in the cytosol. Toluene monooxygenase  pWW0 (EC 1.14.13, 1.14.13.), no gene assigned.
Subsystem: Aromatic Compounds Degradation, Toluene Pathway